Pathway: Polyketide sugar unit biosynthesis - Chitinibacter fontanus
KEGG pathway cfon00523
Organism: Chitinibacter fontanus (Prokaryotes > Bacteria > Betaproteobacteria > Chitinibacter)
Derived from the reference map by orthology, which does not show that the pathway is active here.
Only part of this genome's gene assignments is listed here.
Class: Metabolism > Metabolism of terpenoids and polyketides

## dTDP-L-Rha biosynthesis, Glc-1P => dTDP-L-Rha (module M00793, complete in this genome)
1) D-Glucose 1-phosphate => dTDP-glucose. dTTP + D-Glucose 1-phosphate <=> Diphosphate + dTDP-glucose (R02328, EC 2.7.7.24). Catalysed by glucose-1-phosphate thymidylyltransferase: rfbA (HZU75_02585).
2) dTDP-glucose => dTDP-4-oxo-6-deoxy-D-glucose. dTDP-glucose <=> dTDP-4-oxo-6-deoxy-D-glucose + H2O (R06513, EC 4.2.1.46). Catalysed by dTDP-glucose 4,6-dehydratase: rfbB (HZU75_02595).
3) dTDP-4-oxo-6-deoxy-D-glucose <=> dTDP-4-dehydro-beta-L-rhamnose (R06514, EC 5.1.3.13). Catalysed by dTDP-4-dehydrorhamnose 3,5-epimerase: rfbC (HZU75_02580).
4) dTDP-4-dehydro-beta-L-rhamnose => dTDP-L-rhamnose. dTDP-L-rhamnose + NADP+ <=> dTDP-4-dehydro-beta-L-rhamnose + NADPH + H+ (R02777, EC 1.1.1.133). Catalysed by dTDP-4-dehydrorhamnose reductase: rfbD (HZU75_02590).

## Modules complete in this genome
dTDP-L-Rha biosynthesis, Glc-1P => dTDP-L-Rha (M00793)
